A KEGG organism pathway
Organism: Trinickia caryophylli (Prokaryotes > Bacteria > Betaproteobacteria > Trinickia)
Genes are placed on KEGG's reference pathway by orthology. The organism may not use every step.

Reactions:
1-Hydroxymethylnaphthalene => 1-Naphthaldehyde. 1-Hydroxymethylnaphthalene + NAD+ <=> 1-Naphthaldehyde + NADH + H+ (R06917, EC 1.1.1.1). Catalysed by alcohol dehydrogenase: U0034_25850, U0034_28405; S-(hydroxymethyl)glutathione dehydrogenase / alcohol dehydrogenase: U0034_13485; acetaldehyde dehydrogenase / alcohol dehydrogenase: adhE (U0034_03560); alcohol dehydrogenase, propanol-preferring: U0034_00775, adhP (U0034_01175).
(2-Naphthyl)methanol => 2-Naphthaldehyde. (2-Naphthyl)methanol + NAD+ <=> 2-Naphthaldehyde + NADH + H+ (R06927, EC 1.1.1.1). Catalysed by alcohol dehydrogenase: U0034_25850, U0034_28405; S-(hydroxymethyl)glutathione dehydrogenase / alcohol dehydrogenase: U0034_13485; acetaldehyde dehydrogenase / alcohol dehydrogenase: adhE; alcohol dehydrogenase, propanol-preferring: U0034_00775, adhP.

The pathway described above: Naphthalene degradation - Trinickia caryophylli
KEGG pathway tcar00626
Class: Metabolism > Xenobiotics biodegradation and metabolism
